Valine, leucine and isoleucine biosynthesis - Blattabacterium cuenoti
KEGG pathway blp00290
Organism: Blattabacterium cuenoti (Prokaryotes > Bacteria > Bacteroidota > Blattabacterium)
The steps and any description are KEGG's general ones. This genome's genes are matched to them by orthology.
Class: Metabolism > Amino acid metabolism

Leucine biosynthesis, 2-oxoisovalerate => 2-oxoisocaproate (module M00432, complete in this genome):
1) 3-Methyl-2-oxobutanoic acid + Acetyl-CoA => alpha-Isopropylmalate. alpha-Isopropylmalate + CoA <=> Acetyl-CoA + 3-Methyl-2-oxobutanoic acid + H2O (R01213, EC 2.3.3.13). Catalysed by 2-isopropylmalate synthase: leuA (BPAA_566).
2) alpha-Isopropylmalate <=> (2R,3S)-3-Isopropylmalate. alpha-Isopropylmalate <=> 2-Isopropylmaleate + H2O (R03968, EC 4.2.1.33). Catalysed by 3-isopropylmalate/(R)-2-methylmalate dehydratase large subunit: leuB (BPAA_565); 3-isopropylmalate/(R)-2-methylmalate dehydratase small subunit: leuC (BPAA_564). Then: (2R,3S)-3-Isopropylmalate <=> 2-Isopropylmaleate + H2O (R04001, EC 4.2.1.33). Catalysed by 3-isopropylmalate/(R)-2-methylmalate dehydratase large subunit: leuB; 3-isopropylmalate/(R)-2-methylmalate dehydratase small subunit: leuC.
3) (2R,3S)-3-Isopropylmalate => 4-Methyl-2-oxopentanoate. (2R,3S)-3-Isopropylmalate + NAD+ <=> (2S)-2-Isopropyl-3-oxosuccinate + NADH + H+ (R04426, EC 1.1.1.85). Catalysed by 3-isopropylmalate dehydrogenase: leuD (BPAA_563). Then: 4-Methyl-2-oxopentanoate + CO2 <=> (2S)-2-Isopropyl-3-oxosuccinate (R01652). Non-enzymatic.

Valine/isoleucine biosynthesis, pyruvate => valine / 2-oxobutanoate => isoleucine (module M00019, partly present):
1) Pyruvate => (S)-2-Acetolactate. (S)-2-Acetolactate + CO2 <=> 2 Pyruvate (R00226, EC 2.2.1.6). Catalysed by acetolactate synthase I/II/III large subunit: BPAA_081.
2) (S)-2-Acetolactate <=> 3-Hydroxy-3-methyl-2-oxobutanoic acid (R05071, EC 1.1.1.86). Catalysed by ketol-acid reductoisomerase: ilvC (BPAA_083).
3) 3-Hydroxy-3-methyl-2-oxobutanoic acid <=> (R)-2,3-Dihydroxy-3-methylbutanoate. (R)-2,3-Dihydroxy-3-methylbutanoate + NADP+ <=> 3-Hydroxy-3-methyl-2-oxobutanoic acid + NADPH + H+ (R04440, EC 1.1.1.86). Catalysed by ketol-acid reductoisomerase: ilvC.
- Alternative to steps 2-3: (S)-2-Acetolactate => (R)-2,3-Dihydroxy-3-methylbutanoate. (R)-2,3-Dihydroxy-3-methylbutanoate + NADP+ <=> (S)-2-Acetolactate + NADPH + H+ (R04439, EC 1.1.1.86). Catalysed by ketol-acid reductoisomerase: ilvC.
4) (R)-2,3-Dihydroxy-3-methylbutanoate => 3-Methyl-2-oxobutanoic acid. (R)-2,3-Dihydroxy-3-methylbutanoate <=> 3-Methyl-2-oxobutanoic acid + H2O (R04441, EC 4.2.1.9). Catalysed by dihydroxy-acid dehydratase: ilvD (BPAA_080).
5) 3-Methyl-2-oxobutanoic acid => L-Valine. L-Valine + 2-Oxoglutarate <=> 3-Methyl-2-oxobutanoic acid + L-Glutamate (R01214, EC 2.6.1.42). Catalysed by branched-chain amino acid aminotransferase: ilvE (BPAA_188).
6) New starting compound: 2-Oxobutanoate => (S)-2-Aceto-2-hydroxybutanoate. Pyruvate + 2-Oxobutanoate <=> (S)-2-Aceto-2-hydroxybutanoate + CO2 (R08648, EC 2.2.1.6). Catalysed by acetolactate synthase I/II/III large subunit: BPAA_081.
7) (S)-2-Aceto-2-hydroxybutanoate <=> (R)-3-Hydroxy-3-methyl-2-oxopentanoate (R05069, EC 1.1.1.86). Catalysed by ketol-acid reductoisomerase: ilvC.
8) (R)-3-Hydroxy-3-methyl-2-oxopentanoate <=> (R)-2,3-Dihydroxy-3-methylpentanoate. (R)-2,3-Dihydroxy-3-methylpentanoate + NADP+ <=> (R)-3-Hydroxy-3-methyl-2-oxopentanoate + NADPH + H+ (R05068, EC 1.1.1.86). Catalysed by ketol-acid reductoisomerase: ilvC.
9) (R)-2,3-Dihydroxy-3-methylpentanoate => (S)-3-Methyl-2-oxopentanoic acid. (R)-2,3-Dihydroxy-3-methylpentanoate <=> (S)-3-Methyl-2-oxopentanoic acid + H2O (R05070, EC 4.2.1.9). Catalysed by dihydroxy-acid dehydratase: ilvD.
10) (S)-3-Methyl-2-oxopentanoic acid => L-Isoleucine. L-Isoleucine + 2-Oxoglutarate <=> (S)-3-Methyl-2-oxopentanoic acid + L-Glutamate (R02199, EC 2.6.1.42). Catalysed by branched-chain amino acid aminotransferase: ilvE.

Isoleucine biosynthesis, pyruvate => 2-oxobutanoate (module M00535, partly present):
1) Pyruvate => (R)-2-Methylmalate. Reaction R07399. No gene is listed for this step.
2) (R)-2-Methylmalate => 2-Methylmaleate. (R)-2-Methylmalate <=> 2-Methylmaleate + H2O (R03896, EC 4.2.1.35). Catalysed by 3-isopropylmalate/(R)-2-methylmalate dehydratase large subunit: leuB; 3-isopropylmalate/(R)-2-methylmalate dehydratase small subunit: leuC.
3) 2-Methylmaleate => D-erythro-3-Methylmalate. 2-Methylmaleate + H2O <=> D-erythro-3-Methylmalate (R03898, EC 4.2.1.35). Catalysed by 3-isopropylmalate/(R)-2-methylmalate dehydratase large subunit: leuB; 3-isopropylmalate/(R)-2-methylmalate dehydratase small subunit: leuC.
4) D-erythro-3-Methylmalate => 2-Oxobutanoate. 2-Oxobutanoate + CO2 + NADH + H+ <=> D-erythro-3-Methylmalate + NAD+ (R00994, EC 1.1.1.85). Catalysed by 3-isopropylmalate dehydrogenase: leuD.

Further reactions:
- L-Threonine => 2-Oxobutanoate. L-Threonine <=> 2-Oxobutanoate + Ammonia (R00996, EC 4.3.1.19). Catalysed by threonine dehydratase: ilvA (BPAA_084).
- L-Leucine <=> 4-Methyl-2-oxopentanoate. L-Leucine + 2-Oxoglutarate <=> 4-Methyl-2-oxopentanoate + L-Glutamate (R01090, EC 2.6.1.42). Catalysed by branched-chain amino acid aminotransferase: ilvE.

Modules complete in this genome:
- Leucine biosynthesis, 2-oxoisovalerate => 2-oxoisocaproate (M00432)
